One subsystem of phaeogem Ectocarpus subulatus, a genome-scale metabolic model of Ectocarpus subulatus: 3 reactions and 6 genes.

reaction | equation | compartment | EC | gene rule | PMID
2.7.8.11-RXN | a CDP-diacylglycerol + myo-inositol → a 1-phosphatidyl-1D-myo-inositol + CMP + H+ | cytosol | - | (EsuBft819_12 and EsuBft1325_2) or (EsuBft819_12) or (EsuBft1325_2) | -
CDP-diacylglycerol-L-serine O-phosphatidyltransferase | a CDP-diacylglycerol + L-serine → CMP + a phosphatidylserine + H+ | cytosol | - | (EsuBft632_14) or (EsuBft648_4) | -
L-1-phosphatidylethanolamine:L-serine phosphatidyltransferase | a phosphatidylethanolamine + L-serine ⇌ a phosphatidylserine + ethanolamine | cytosol | - | (EsuBft223_10) or (EsuBft151_4) or (EsuBft632_14) | -

Genes: EsuBft819_12, EsuBft1325_2, EsuBft632_14, EsuBft648_4, EsuBft223_10, EsuBft151_4

Subsystem: superpathway of phospholipid biosynthesis II (plants)